# Degradation of flavonoids - Bradyrhizobium roseum
KEGG pathway bros00946
Organism: Bradyrhizobium roseum (Prokaryotes > Bacteria > Alphaproteobacteria > Bradyrhizobium)
Projected from a reference pathway through KEGG orthologs, so not all of it need apply to this organism.
Only part of this genome's gene assignments is listed here.
Class: Metabolism > Biosynthesis of other secondary metabolites

## Reactions
- Daidzin => Daidzein. Daidzin + H2O <=> Daidzein + beta-D-Glucose (R13051, EC 3.2.1.21). Catalysed by beta-glucosidase: QUH67_03675, QUH67_24435.
- Genistin => Genistein. Genistin + H2O <=> Genistein + beta-D-Glucose (R13052, EC 3.2.1.21). Catalysed by beta-glucosidase: QUH67_03675, QUH67_24435.
- Isoquercitrin => Quercetin. Isoquercitrin + H2O <=> Quercetin + beta-D-Glucose (R13065, EC 3.2.1.21). Catalysed by beta-glucosidase: QUH67_03675, QUH67_24435.
- Naringenin 7-O-beta-D-glucoside => Naringenin. Naringenin 7-O-beta-D-glucoside + H2O <=> Naringenin + beta-D-Glucose (R13081, EC 3.2.1.21). Catalysed by beta-glucosidase: QUH67_03675, QUH67_24435.
